Pathway: Chlorocyclohexane and chlorobenzene degradation - Streptomyces rectiverticillatus
KEGG pathway srk00361
Organism: Streptomyces rectiverticillatus (Prokaryotes > Bacteria > Actinomycetota > Streptomyces)
The steps and any description are KEGG's general ones. This genome's genes are matched to them by orthology.
Class: Metabolism > Xenobiotics biodegradation and metabolism

Reactions:
2,5-Dichloro-carboxymethylenebut-2-en-4-olide => 2,5-Dichloro-4-oxohex-2-enedioate. 2,5-Dichloro-carboxymethylenebut-2-en-4-olide + H2O <=> 2,5-Dichloro-4-oxohex-2-enedioate (R06835, EC 3.1.1.45). Catalysed by carboxymethylenebutenolidase: FGW37_02750.
cis-2-Chloro-4-carboxymethylenebut-2-en-1,4-olide => 2-Chloromaleylacetate. cis-2-Chloro-4-carboxymethylenebut-2-en-1,4-olide + H2O <=> 2-Chloromaleylacetate (R05511, EC 3.1.1.45). Catalysed by carboxymethylenebutenolidase: FGW37_02750.
trans-4-Carboxymethylenebut-2-en-4-olide => 2-Maleylacetate. trans-4-Carboxymethylenebut-2-en-4-olide + H2O <=> 2-Maleylacetate (R06838, EC 3.1.1.45). Catalysed by carboxymethylenebutenolidase: FGW37_02750.
cis-4-Carboxymethylenebut-2-en-4-olide => 2-Maleylacetate. cis-4-Carboxymethylenebut-2-en-4-olide + H2O <=> 2-Maleylacetate (R03893, EC 3.1.1.45). Catalysed by carboxymethylenebutenolidase: FGW37_02750.
Protoanemonin => cis-Acetylacrylate. Protoanemonin + H2O <=> cis-Acetylacrylate (R05510, EC 3.1.1.45). Catalysed by carboxymethylenebutenolidase: FGW37_02750.
2,3,5-Trichlorodienelactone => 2,3,5-Trichloromaleylacetate. 2,3,5-Trichlorodienelactone + H2O <=> 2,3,5-Trichloromaleylacetate (R09136, EC 3.1.1.45). Catalysed by carboxymethylenebutenolidase: FGW37_02750.
